Type III secretion system in Gemmata obscuriglobus DSM 5831

Genome GCF_003149495.1 (Planctomycetota); 5 of 37 orthologous groups present.

- SctL, Flagellar biosynthesis/Type III secretion system stator protein FliH/YscL/OrgB/HrpE, SctL family (COG1317): C1280_RS12255 (WP_010035300.1, 159 aa)
- SctN, Flagellar biosynthesis/Type III secretion system ATPase FliI/YscN/InvC/EscN, SctN family (COG1157): C1280_RS12260 (WP_109570958.1, 438 aa)
- SctQ, Flagellar biosynthesis/Type III secretion system protein FliN/YscQ/SpaO/HrcQ, SctQ family (COG1886): C1280_RS10455 (WP_010037614.1, 117 aa)
- YlqH, Type III secretion system substrate exporter, FlhB-like (COG2257): C1280_RS12220 (WP_010035317.1, 89 aa)
- YopM, Type III secretion system effector YopM, contains leucine-rich repeats (COG4886): C1280_RS00065 (WP_010046261.1, 635 aa), C1280_RS01370 (WP_232068437.1, 317 aa), C1280_RS02820 (WP_010041235.1, 702 aa), C1280_RS04035 (WP_010049745.1, 227 aa), C1280_RS05630 (WP_162097399.1, 284 aa), C1280_RS21930 (WP_010033871.1, 417 aa), C1280_RS21935 (WP_010033873.1, 295 aa), C1280_RS22200 (WP_010034025.1, 380 aa), C1280_RS24445 (WP_010052654.1, 362 aa), C1280_RS30860 (WP_109571341.1, 963 aa), C1280_RS32125 (WP_157506698.1, 451 aa), C1280_RS33265 (WP_010040791.1, 389 aa), C1280_RS36785 (WP_010042302.1, 367 aa), C1280_RS37300 (WP_010038605.1, 167 aa), C1280_RS37310 (WP_050790252.1, 125 aa), C1280_RS38850 (WP_148087557.1, 542 aa)
Not found in this genome: FlgN (COG3418), MltE (COG0741), LcrH (COG6021), LcrQ (COG6030), SctA (COG6009), SctB (COG6010), SctD (COG6011), SctE (COG5613), SctF (COG6012), SctG (COG3126), SctI (COG6013), SctJ (COG4669), SctK (COG6014), SctO (COG6015), SctP (COG6016), SctR (COG4790), SctS (COG4794), SctT (COG4791), SctU (COG4792), SctV (COG4789), SctW (COG6017), SycN (COG6023), TyeA (COG6024), YopE (COG6025), YopH (COG5599), YopP (COG6026), YopR (COG6028), YopT (COG6029), YscB (COG6020), YscE (COG6019), YscG (COG6018), YscX (COG6022)
